A KEGG organism pathway
Organism: Marinobacter psychrophilus (Prokaryotes > Bacteria > other Gammaproteobacteria > Marinobacter)
Genes are placed on KEGG's reference pathway by orthology. The organism may not use every step.

## Reactions
* L-Aspartate => 4-Phospho-L-aspartate. ATP + L-Aspartate <=> ADP + 4-Phospho-L-aspartate (R00480, EC 2.7.2.4). Catalysed by aspartate kinase: ABA45_00660, ABA45_06935.
* Sulfate => Adenylyl sulfate. ATP + Sulfate <=> Diphosphate + Adenylyl sulfate (R00529, EC 2.7.7.4). Catalysed by sulfate adenylyltransferase subunit 1: ABA45_06885; sulfate adenylyltransferase subunit 2: ABA45_06880.
* Pyruvate + L-Aspartate 4-semialdehyde => (2S,4S)-4-Hydroxy-2,3,4,5-tetrahydrodipicolinate. L-Aspartate 4-semialdehyde + Pyruvate <=> (2S,4S)-4-Hydroxy-2,3,4,5-tetrahydrodipicolinate + H2O (R10147, EC 4.3.3.7). Catalysed by 4-hydroxy-tetrahydrodipicolinate synthase: ABA45_10815, ABA45_17650.
* (2S,4S)-4-Hydroxy-2,3,4,5-tetrahydrodipicolinate => 2,3,4,5-Tetrahydrodipicolinate. 2,3,4,5-Tetrahydrodipicolinate + NAD+ + H2O <=> (2S,4S)-4-Hydroxy-2,3,4,5-tetrahydrodipicolinate + NADH + H+ (R04198, EC 1.17.1.8). Catalysed by 4-hydroxy-tetrahydrodipicolinate reductase: ABA45_15860.
* (2S,4S)-4-Hydroxy-2,3,4,5-tetrahydrodipicolinate => 2,3,4,5-Tetrahydrodipicolinate. 2,3,4,5-Tetrahydrodipicolinate + NADP+ + H2O <=> (2S,4S)-4-Hydroxy-2,3,4,5-tetrahydrodipicolinate + NADPH + H+ (R04199, EC 1.17.1.8). Catalysed by 4-hydroxy-tetrahydrodipicolinate reductase: ABA45_15860.

## Other genes on the map
* ABA45_10080: aspartate-semialdehyde dehydrogenase [K00133; EC 1.2.1.11]

The pathway described above: Monobactam biosynthesis - Marinobacter psychrophilus
KEGG pathway mpq00261
Class: Metabolism > Biosynthesis of other secondary metabolites
